Organism: Utricularia gibba
Source: MapMan bin assignment (PLAZA 5.0)

Genes assigned to this bin (3):
- unitig_60.g25793
- unitig_749.g14075
- unitig_736.g22461

MapMan bin: Cytoskeleton organisation > microfilament network > actin-membrane compartment interaction > NET-type actin-membrane nexus protein families > actin-binding protein (NET1)
Identifier: 20.2.5.1.1
Parent bin: Cytoskeleton organisation > microfilament network > actin-membrane compartment interaction > NET-type actin-membrane nexus protein families
